Protein translocation > endoplasmic reticulum > GET post-translational insertion system > receptor component GET2
Manihot esculenta, MapMan bin assignment (MapMan store resource 540)

Identifier: 23.3.2.1
Parent bin: Protein translocation > endoplasmic reticulum > GET post-translational insertion system

Genes assigned to this bin (3):
- LOC110602989 (uncharacterized LOC110602989)
- LOC110614119 (uncharacterized LOC110614119)
- LOC110626722 (uncharacterized LOC110626722)
